Biotin biosynthesis in Paraglaciecola polaris LMG 21857

Class: Cofactor biosynthesis. Proteins placed by automatic annotation (unreviewed entries).

Sub-pathway: 7,8-diaminononanoate from 8-amino-7-oxononanoate (SAM route)
Step 1 of 1: adenosylmethionine--8-amino-7-oxononanoate transaminase (EC 2.6.1.62). Genes: bioA (GPLA_3836, K6ZF91)
  (8S)-8-amino-7-oxononanoate + S-adenosyl-L-methionine = S-adenosyl-4-methylsulfanyl-2-oxobutanoate + (7R,8S)-7,8-diammoniononanoate [RHEA:16861]

Sub-pathway: biotin from 7,8-diaminononanoate
Step 1 of 2: dethiobiotin synthase (EC 6.3.3.3). Genes: bioD (GPLA_3840, K7AHK2)
  (7R,8S)-7,8-diammoniononanoate + CO2 + ATP = (4R,5S)-dethiobiotin + ADP + phosphate + 3 H(+) [RHEA:15805]
Step 2 of 2: biotin synthase (EC 2.8.1.6). Genes: bioB (GPLA_3837, K6ZWU0)
  (4R,5S)-dethiobiotin + (sulfur carrier)-SH + 2 reduced [2Fe-2S]-[ferredoxin] + 2 S-adenosyl-L-methionine = (sulfur carrier)-H + biotin + 2 5'-deoxyadenosine + 2 L-methionine + 2 oxidized [2Fe-2S]-[ferredoxin] [RHEA:22060]

Not placed at a step:
Member: pimeloyl-[acyl-carrier protein] methyl ester esterase (EC 3.1.1.85). Genes: bioH (GPLA_0322, K6Z4V1)
  6-carboxyhexanoyl-[ACP] methyl ester + H2O = 6-carboxyhexanoyl-[ACP] + methanol + H(+) [RHEA:42700]
